# Solute transport > primary active transport > P-type ATPase superfamily > P1 family > P1B-type heavy metal cation-transporting ATPase (HMA)

Organism: Carpinus fangiana
Source: MapMan bin assignment (PLAZA 5.0)

Genes assigned to this bin (11):
Cfa000665, Cfa004063, Cfa005601, Cfa012160, Cfa012162, Cfa012163, Cfa013436, Cfa017866, Cfa021823, Cfa021852, Cfa024631

Identifier: 24.1.2.1.1
Parent bin: Solute transport > primary active transport > P-type ATPase superfamily > P1 family
